Organism: Punica granatum
Source: MapMan bin assignment (PLAZA 5.0)

Genes assigned to this bin (2):
- PGR102G0415
- PGR044G2001

MapMan bin: Lipid metabolism > galactolipid and sulfolipid biosynthesis > monogalactosyldiacylglycerol synthase (MGD)
Identifier: 5.3.2
Parent bin: Lipid metabolism > galactolipid and sulfolipid biosynthesis
